Pathway: Purine metabolism - Klebsiella michiganensis E718
KEGG pathway koe00230
Organism: Klebsiella michiganensis E718 (Prokaryotes > Bacteria > Enterobacteria > Klebsiella)
The steps and any description are KEGG's general ones. This genome's genes are matched to them by orthology.
Class: Metabolism > Nucleotide metabolism

[De novo purine biosynthesis, PRPP + glutamine => IMP (module M00048, complete in this genome)]
1. 5-Phospho-alpha-D-ribose 1-diphosphate + L-Glutamine => 5-Phosphoribosylamine. 5-Phosphoribosylamine + Diphosphate + L-Glutamate <=> L-Glutamine + 5-Phospho-alpha-D-ribose 1-diphosphate + H2O (R01072, EC 2.4.2.14). Catalysed by amidophosphoribosyltransferase: A225_4212.
2. 5-Phosphoribosylamine => 5'-Phosphoribosylglycinamide. ATP + 5-Phosphoribosylamine + Glycine <=> ADP + Orthophosphate + 5'-Phosphoribosylglycinamide (R04144, EC 6.3.4.13). Catalysed by phosphoribosylamine---glycine ligase: A225_0263.
3. 5'-Phosphoribosylglycinamide => 5'-Phosphoribosyl-N-formylglycinamide. 10-Formyltetrahydrofolate + 5'-Phosphoribosylglycinamide <=> Tetrahydrofolate + 5'-Phosphoribosyl-N-formylglycinamide (R04325, EC 2.1.2.2). Catalysed by phosphoribosylglycinamide formyltransferase 1: A225_4344. Alternatively: Formate + ATP + 5'-Phosphoribosylglycinamide <=> ADP + Orthophosphate + 5'-Phosphoribosyl-N-formylglycinamide (R06974, EC 6.3.1.21). Catalysed by phosphoribosylglycinamide formyltransferase 2: A225_3661.
4. 5'-Phosphoribosyl-N-formylglycinamide => 2-(Formamido)-N1-(5'-phosphoribosyl)acetamidine. ATP + 5'-Phosphoribosyl-N-formylglycinamide + L-Glutamine + H2O <=> ADP + Orthophosphate + 2-(Formamido)-N1-(5'-phosphoribosyl)acetamidine + L-Glutamate (R04463, EC 6.3.5.3). Catalysed by phosphoribosylformylglycinamidine synthase: A225_4407.
5. 2-(Formamido)-N1-(5'-phosphoribosyl)acetamidine => Aminoimidazole ribotide. ATP + 2-(Formamido)-N1-(5'-phosphoribosyl)acetamidine <=> ADP + Orthophosphate + Aminoimidazole ribotide (R04208, EC 6.3.3.1). Catalysed by phosphoribosylformylglycinamidine cyclo-ligase: A225_4343.
6. Aminoimidazole ribotide => 5-Carboxyamino-1-(5-phospho-D-ribosyl)imidazole. ATP + Aminoimidazole ribotide + HCO3- <=> ADP + Orthophosphate + 5-Carboxyamino-1-(5-phospho-D-ribosyl)imidazole (R07404, EC 6.3.4.18). Catalysed by 5-(carboxyamino)imidazole ribonucleotide synthase: A225_1370.
7. 5-Carboxyamino-1-(5-phospho-D-ribosyl)imidazole <=> 1-(5-Phospho-D-ribosyl)-5-amino-4-imidazolecarboxylate (R07405, EC 5.4.99.18). Catalysed by 5-(carboxyamino)imidazole ribonucleotide mutase: A225_1371.
8. 1-(5-Phospho-D-ribosyl)-5-amino-4-imidazolecarboxylate <=> 1-(5'-Phosphoribosyl)-5-amino-4-(N-succinocarboxamide)-imidazole. ATP + 1-(5-Phospho-D-ribosyl)-5-amino-4-imidazolecarboxylate + L-Aspartate <=> ADP + Orthophosphate + 1-(5'-Phosphoribosyl)-5-amino-4-(N-succinocarboxamide)-imidazole (R04591, EC 6.3.2.6). Catalysed by phosphoribosylaminoimidazole-succinocarboxamide synthase: A225_4329.
9. 1-(5'-Phosphoribosyl)-5-amino-4-(N-succinocarboxamide)-imidazole <=> 1-(5'-Phosphoribosyl)-5-amino-4-imidazolecarboxamide. 1-(5'-Phosphoribosyl)-5-amino-4-(N-succinocarboxamide)-imidazole <=> Fumarate + 1-(5'-Phosphoribosyl)-5-amino-4-imidazolecarboxamide (R04559, EC 4.3.2.2). Catalysed by adenylosuccinate lyase: A225_2361.
10. 1-(5'-Phosphoribosyl)-5-amino-4-imidazolecarboxamide => 1-(5'-Phosphoribosyl)-5-formamido-4-imidazolecarboxamide. 10-Formyltetrahydrofolate + 1-(5'-Phosphoribosyl)-5-amino-4-imidazolecarboxamide <=> Tetrahydrofolate + 1-(5'-Phosphoribosyl)-5-formamido-4-imidazolecarboxamide (R04560, EC 2.1.2.3). Catalysed by phosphoribosylaminoimidazolecarboxamide formyltransferase / IMP cyclohydrolase: A225_0264.
11. 1-(5'-Phosphoribosyl)-5-formamido-4-imidazolecarboxamide <=> IMP. IMP + H2O <=> 1-(5'-Phosphoribosyl)-5-formamido-4-imidazolecarboxamide (R01127, EC 3.5.4.10). Catalysed by phosphoribosylaminoimidazolecarboxamide formyltransferase / IMP cyclohydrolase: A225_0264.

[Guanine ribonucleotide biosynthesis, IMP => GDP,GTP (module M00050, complete in this genome)]
1. IMP => Xanthosine 5'-phosphate. IMP + NAD+ + H2O <=> Xanthosine 5'-phosphate + NADH + H+ (R01130, EC 1.1.1.205). Catalysed by IMP dehydrogenase: A225_4357.
2. Xanthosine 5'-phosphate => GMP. ATP + Xanthosine 5'-phosphate + Ammonia <=> AMP + Diphosphate + GMP (R01230, EC 6.3.5.2). Catalysed by GMP synthase (glutamine-hydrolysing): A225_2927, A225_4284, A225_4356. Alternatively: ATP + Xanthosine 5'-phosphate + L-Glutamine + H2O <=> AMP + Diphosphate + GMP + L-Glutamate (R01231, EC 6.3.5.2). Catalysed by GMP synthase (glutamine-hydrolysing): A225_2927, A225_4284, A225_4356.
3. GMP <=> GDP. ATP + GMP <=> ADP + GDP (R00332, EC 2.7.4.8). Catalysed by guanylate kinase: A225_5670.
4. GDP <=> GTP. ATP + GDP <=> ADP + GTP (R00330, EC 2.7.4.6). Catalysed by nucleoside-diphosphate kinase: A225_4373.

[Adenine ribonucleotide biosynthesis, IMP => ADP,ATP (module M00049, complete in this genome)]
1. IMP => N6-(1,2-Dicarboxyethyl)-AMP. GTP + IMP + L-Aspartate <=> GDP + Orthophosphate + N6-(1,2-Dicarboxyethyl)-AMP (R01135, EC 6.3.4.4). Catalysed by adenylosuccinate synthase: A225_0447.
2. N6-(1,2-Dicarboxyethyl)-AMP => AMP. N6-(1,2-Dicarboxyethyl)-AMP <=> Fumarate + AMP (R01083, EC 4.3.2.2). Catalysed by adenylosuccinate lyase: A225_2361.
3. AMP <=> ADP. ATP + AMP <=> 2 ADP (R00127, EC 2.7.4.3). Catalysed by adenylate kinase: A225_1339.
4. ADP <=> ATP. ATP + NDP <=> ADP + Nucleoside triphosphate (R00331, EC 2.7.4.6). Catalysed by nucleoside-diphosphate kinase: A225_4373.

[Deoxyribonucleotide biosynthesis, ADP/GDP/CDP/UDP => dATP/dGTP/dCTP/dUTP (module M00053, complete in this genome)]
1. ADP => dADP. dADP + Thioredoxin disulfide + H2O <=> Thioredoxin + ADP (R02017, EC 1.17.4.1). Catalysed by ribonucleoside-diphosphate reductase alpha chain: A225_4127, A225_4532; ribonucleoside-diphosphate reductase beta chain: A225_4128, A225_4533.
2. dADP <=> dATP. ATP + dADP <=> ADP + dATP (R01137, EC 2.7.4.6). Catalysed by nucleoside-diphosphate kinase: A225_4373.
3. New starting compound: GDP => dGDP. dGDP + Thioredoxin disulfide + H2O <=> GDP + Thioredoxin (R02019, EC 1.17.4.1). Catalysed by ribonucleoside-diphosphate reductase alpha chain: A225_4127, A225_4532; ribonucleoside-diphosphate reductase beta chain: A225_4128, A225_4533.
4. dGDP <=> dGTP. ATP + dGDP <=> ADP + dGTP (R01857, EC 2.7.4.6). Catalysed by nucleoside-diphosphate kinase: A225_4373.
5. New starting compound: CDP => dCDP. dCDP + Thioredoxin disulfide + H2O <=> Thioredoxin + CDP (R02024, EC 1.17.4.1). Catalysed by ribonucleoside-diphosphate reductase alpha chain: A225_4127, A225_4532; ribonucleoside-diphosphate reductase beta chain: A225_4128, A225_4533.
6. dCDP => dCTP. ATP + dCDP <=> ADP + dCTP (R02326, EC 2.7.4.6). Catalysed by nucleoside-diphosphate kinase: A225_4373.
7. New starting compound: UDP => dUDP. dUDP + Thioredoxin disulfide + H2O <=> Thioredoxin + UDP (R02018, EC 1.17.4.1). Catalysed by ribonucleoside-diphosphate reductase alpha chain: A225_4127, A225_4532; ribonucleoside-diphosphate reductase beta chain: A225_4128, A225_4533.
8. dUDP => dUTP. ATP + dUDP <=> ADP + dUTP (R02331, EC 2.7.4.6). Catalysed by nucleoside-diphosphate kinase: A225_4373.

[Purine degradation, xanthine => urea (module M00546, partly present)]
1. Xanthine => Urate. Reaction R02103 or R02107. No gene is listed for this step.
2. Urate => 5-Hydroxyisourate. Urate + NADH + H+ + Oxygen <=> 5-Hydroxyisourate + NAD+ + H2O (R09514, EC 1.14.13.113). Catalysed by FAD-dependent urate hydroxylase: A225_2194.
3. 5-Hydroxyisourate => 5-Hydroxy-2-oxo-4-ureido-2,5-dihydro-1H-imidazole-5-carboxylate. 5-Hydroxyisourate + H2O <=> 5-Hydroxy-2-oxo-4-ureido-2,5-dihydro-1H-imidazole-5-carboxylate (R06601, EC 3.5.2.17). Catalysed by 5-hydroxyisourate hydrolase: A225_2197, A225_3560.
4. 5-Hydroxy-2-oxo-4-ureido-2,5-dihydro-1H-imidazole-5-carboxylate => (S)-Allantoin. 5-Hydroxy-2-oxo-4-ureido-2,5-dihydro-1H-imidazole-5-carboxylate <=> (S)-Allantoin + CO2 (R06604, EC 4.1.1.97). Catalysed by 2-oxo-4-hydroxy-4-carboxy-5-ureidoimidazoline decarboxylase: A225_2196.
5. (S)-Allantoin <=> Allantoate. (S)-Allantoin + H2O <=> Allantoate (R02425, EC 3.5.2.5). Catalysed by allantoinase: A225_2202.
6. Allantoate <=> Urea. Reaction R02422. No gene is listed for this step.

[Adenine ribonucleotide degradation, AMP => Urate (module M00958, partly present)]
1. AMP => IMP. Reaction R00181. No gene is listed for this step.
2. IMP => Inosine. IMP + H2O <=> Inosine + Orthophosphate (R01126, EC 3.1.3.5, 3.1.3.-). Catalysed by 5'-nucleotidase: A225_1694; 5'/3'-nucleotidase: A225_0636, A225_4660; 5'-nucleotidase / UDP-sugar diphosphatase: A225_1345; GMP/IMP 5'-nucleotidase: A225_5395.
3. From the substrate of step 1: AMP => Adenosine. AMP + H2O <=> Adenosine + Orthophosphate (R00183, EC 3.1.3.5). Catalysed by 5'-nucleotidase: A225_1694; 5'/3'-nucleotidase: A225_0636, A225_4660; 5'-nucleotidase / UDP-sugar diphosphatase: A225_1345.
4. Adenosine => Inosine. Adenosine + H2O <=> Inosine + Ammonia (R01560, EC 3.5.4.4). Catalysed by adenosine deaminase: A225_3264; purine-nucleoside/S-methyl-5'-thioadenosine phosphorylase / adenosine deaminase: A225_3409, A225_4445.
5. Inosine <=> Hypoxanthine. Inosine + Orthophosphate <=> Hypoxanthine + alpha-D-Ribose 1-phosphate (R01863, EC 2.4.2.1). Catalysed by purine-nucleoside phosphorylase: A225_4269; purine-nucleoside phosphorylase: A225_0770; purine-nucleoside/S-methyl-5'-thioadenosine phosphorylase / adenosine deaminase: A225_3409, A225_4445; purine/pyrimidine-nucleoside phosphorylase: A225_1214.
6. Hypoxanthine => Xanthine. Reaction R01768 or R01769. No gene is listed for this step.
7. Xanthine => Urate. Reaction R02103 or R02107. No gene is listed for this step.

[Guanine ribonucleotide degradation, GMP => Urate (module M00959, partly present)]
1. GMP => Guanosine. GMP + H2O <=> Guanosine + Orthophosphate (R01227, EC 3.1.3.5, 3.1.3.-). Catalysed by 5'-nucleotidase: A225_1694; 5'/3'-nucleotidase: A225_0636, A225_4660; 5'-nucleotidase / UDP-sugar diphosphatase: A225_1345; GMP/IMP 5'-nucleotidase: A225_5395.
2. Guanosine <=> Guanine. Guanosine + Orthophosphate <=> Guanine + alpha-D-Ribose 1-phosphate (R02147, EC 2.4.2.1). Catalysed by purine-nucleoside phosphorylase: A225_4269; purine-nucleoside phosphorylase: A225_0770; purine-nucleoside/S-methyl-5'-thioadenosine phosphorylase / adenosine deaminase: A225_3409, A225_4445; purine/pyrimidine-nucleoside phosphorylase: A225_1214.
3. Guanine => Xanthine. Guanine + H2O <=> Xanthine + Ammonia (R01676, EC 3.5.4.3). Catalysed by guanine deaminase: A225_2198.
4. Xanthine => Urate. Reaction R02103 or R02107. No gene is listed for this step.

[Further reactions]
- D-Ribose 5-phosphate => 5-Phospho-alpha-D-ribose 1-diphosphate. ATP + D-Ribose 5-phosphate <=> AMP + 5-Phospho-alpha-D-ribose 1-diphosphate (R01049, EC 2.7.6.1). Catalysed by ribose-phosphate pyrophosphokinase: A225_3529, A225_5358.
- 1-(5'-Phosphoribosyl)-5-amino-4-imidazolecarboxamide <=> 5-Amino-4-imidazolecarboxyamide. 1-(5'-Phosphoribosyl)-5-amino-4-imidazolecarboxamide + Diphosphate <=> 5-Amino-4-imidazolecarboxyamide + 5-Phospho-alpha-D-ribose 1-diphosphate (R04378, EC 2.4.2.7). Catalysed by adenine phosphoribosyltransferase: A225_1334.
- AMP => Adenine. AMP + H2O <=> Adenine + D-Ribose 5-phosphate (R00182, EC 3.2.2.4). Catalysed by AMP nucleosidase: A225_3762; pyrimidine/purine-5'-nucleotide nucleosidase: A225_4705.
- Adenine => Hypoxanthine. Adenine + H2O <=> Hypoxanthine + Ammonia (R01244, EC 3.5.4.2). Catalysed by adenine deaminase: A225_4004.
- Hypoxanthine => IMP. IMP + Diphosphate <=> Hypoxanthine + 5-Phospho-alpha-D-ribose 1-diphosphate (R01132, EC 2.4.2.8). Catalysed by hypoxanthine phosphoribosyltransferase: A225_0937.
- Adenine <=> Deoxyadenosine. Deoxyadenosine + Orthophosphate <=> Adenine + 2-Deoxy-D-ribose 1-phosphate (R02557, EC 2.4.2.1). Catalysed by purine-nucleoside phosphorylase: A225_4269; purine-nucleoside phosphorylase: A225_0770.
- dAMP <=> dADP. ATP + dAMP <=> ADP + dADP (R01547, EC 2.7.4.3). Catalysed by adenylate kinase: A225_1339.
- dAMP <=> Deoxyadenosine. dAMP + H2O <=> Deoxyadenosine + Orthophosphate (R02088, EC 3.1.3.5, 3.1.3.89). Catalysed by 5'-nucleotidase: A225_1694; 5'/3'-nucleotidase: A225_0636, A225_4660; 5'-nucleotidase: A225_2374; 5'-deoxynucleotidase: A225_4183; 5'-nucleotidase / UDP-sugar diphosphatase: A225_1345.
- Deoxyadenosine => Deoxyinosine. Deoxyadenosine + H2O <=> Deoxyinosine + Ammonia (R02556, EC 3.5.4.4). Catalysed by adenosine deaminase: A225_3264.
- Deoxyinosine <=> Hypoxanthine. Deoxyinosine + Orthophosphate <=> Hypoxanthine + 2-Deoxy-D-ribose 1-phosphate (R02748, EC 2.4.2.1). Catalysed by purine-nucleoside phosphorylase: A225_4269; purine-nucleoside phosphorylase: A225_0770.
- AMP <=> Adenine. AMP + Diphosphate <=> Adenine + 5-Phospho-alpha-D-ribose 1-diphosphate (R00190, EC 2.4.2.7). Catalysed by adenine phosphoribosyltransferase: A225_1334.
- Inosine <=> IMP. ATP + Inosine <=> ADP + IMP (R01131, EC 2.7.1.73). Catalysed by inosine kinase: A225_1341.
- Adenosine <=> Adenine. Adenosine + Orthophosphate <=> Adenine + alpha-D-Ribose 1-phosphate (R01561, EC 2.4.2.1). Catalysed by purine-nucleoside phosphorylase: A225_4269; purine-nucleoside phosphorylase: A225_0770; purine-nucleoside/S-methyl-5'-thioadenosine phosphorylase / adenosine deaminase: A225_3409, A225_4445; purine/pyrimidine-nucleoside phosphorylase: A225_1214.
- Xanthine => Xanthosine 5'-phosphate. Xanthosine 5'-phosphate + Diphosphate <=> Xanthine + 5-Phospho-alpha-D-ribose 1-diphosphate (R02142, EC 2.4.2.22, 2.4.2.8). Catalysed by hypoxanthine phosphoribosyltransferase: A225_0937; xanthine phosphoribosyltransferase: A225_1067.
- Xanthosine 5'-phosphate => Xanthosine. Xanthosine 5'-phosphate + H2O <=> Xanthosine + Orthophosphate (R02719, EC 3.1.3.5). Catalysed by 5'-nucleotidase: A225_1694; 5'/3'-nucleotidase: A225_0636, A225_4660; 5'-nucleotidase / UDP-sugar diphosphatase: A225_1345.
- Xanthosine <=> Xanthine. Xanthosine + Orthophosphate <=> Xanthine + alpha-D-Ribose 1-phosphate (R02297, EC 2.4.2.1). Catalysed by purine-nucleoside phosphorylase: A225_4269; purine-nucleoside phosphorylase: A225_0770; purine/pyrimidine-nucleoside phosphorylase: A225_1214.
- (S)-Allantoin <=> (R)(-)-Allantoin (R03925, EC 5.1.99.3). Catalysed by allantoin racemase: A225_2201.
- Allantoate => (S)-Ureidoglycine. Allantoate + H2O <=> (S)-Ureidoglycine + Ammonia + CO2 (R02423, EC 3.5.3.9). Catalysed by allantoate deiminase: A225_2214.
- Urea => HCO3- + Ammonia. Urea + 2 H2O <=> HCO3- + 2 Ammonia (R13420, EC 3.5.1.5). Catalysed by urease subunit alpha: A225_5069; urease subunit beta: A225_5068; urease subunit gamma: A225_5067.
- Oxalureate => Oxamate + Carbamoyl phosphate. Carbamoyl phosphate + Oxamate <=> Orthophosphate + Oxalureate (R02937, EC 2.1.3.5). Catalysed by oxamate carbamoyltransferase: A225_2204.
- Carbamoyl phosphate => HCO3- + Ammonia. ATP + Ammonia + HCO3- <=> ADP + Carbamoyl phosphate + H2O (R00150, EC 2.7.2.2). Catalysed by carbamate kinase: A225_3543.
- Oxamate => Oxalate + Ammonia. Oxamate + H2O <=> Oxalate + Ammonia (R11617, EC 3.5.1.126). Catalysed by oxamate amidohydrolase: A225_2207.
- (S)-Ureidoglycine => Glycine + Oxalureate. (S)-Ureidoglycine + Glyoxylate <=> Glycine + Oxalureate (R10908, EC 2.6.1.112). Catalysed by (S)-ureidoglycine---glyoxylate transaminase: A225_2213.
- P1,P4-Bis(5'-adenosyl)tetraphosphate => ADP. P1,P4-Bis(5'-adenosyl)tetraphosphate + H2O <=> 2 ADP (R00125, EC 3.6.1.41). Catalysed by bis(5'-nucleosyl)-tetraphosphatase (symmetrical): A225_0845.
- ATP => AMP. ATP + H2O <=> AMP + Diphosphate (R00087, EC 3.6.1.9). Catalysed by nucleoside triphosphate diphosphatase: A225_4692.
- ATP => 3',5'-Cyclic AMP. ATP <=> 3',5'-Cyclic AMP + Diphosphate (R00089, EC 4.6.1.1). Catalysed by adenylate cyclase, class 1: A225_0174.
- 3',5'-Cyclic AMP => AMP. 3',5'-Cyclic AMP + H2O <=> AMP (R00191, EC 3.1.4.53). Catalysed by 3',5'-cyclic-AMP phosphodiesterase: A225_0559, A225_5043.
- GMP => IMP. IMP + Ammonia + NADP+ <=> GMP + NADPH + H+ (R01134, EC 1.7.1.7). Catalysed by GMP reductase: A225_0907.
- GMP <=> Guanosine. ATP + Guanosine <=> ADP + GMP (R01228, EC 2.7.1.73). Catalysed by inosine kinase: A225_1341.
- Guanine => GMP. GMP + Diphosphate <=> Guanine + 5-Phospho-alpha-D-ribose 1-diphosphate (R01229, EC 2.4.2.22, 2.4.2.8). Catalysed by hypoxanthine phosphoribosyltransferase: A225_0937; xanthine phosphoribosyltransferase: A225_1067.
- dGTP => dGMP. dGTP + H2O <=> dGMP + Diphosphate (R01855, EC 3.6.1.-). Catalysed by XTP/dITP diphosphohydrolase: A225_4983.
- dGMP <=> Deoxyguanosine. dGMP + H2O <=> Deoxyguanosine + Orthophosphate (R01968, EC 3.1.3.5, 3.1.3.89). Catalysed by 5'-nucleotidase: A225_1694; 5'/3'-nucleotidase: A225_0636, A225_4660; 5'-nucleotidase: A225_2374; 5'-deoxynucleotidase: A225_4183; 5'-nucleotidase / UDP-sugar diphosphatase: A225_1345.
- dGMP <=> dGDP. ATP + dGMP <=> ADP + dGDP (R02090, EC 2.7.4.8). Catalysed by guanylate kinase: A225_5670.
- N6-Succino-2-amino-2'-deoxyadenylate => dZMP. N6-Succino-2-amino-2'-deoxyadenylate <=> dZMP + Fumarate (R12851, EC 4.3.2.2). Catalysed by adenylosuccinate lyase: A225_2361.
- dZMP => dZDP. dZMP + ATP <=> dZDP + ADP (R12852, EC 2.7.4.8). Catalysed by guanylate kinase: A225_5670.
- dZDP => dZTP. dZDP + ATP <=> dZTP + ADP (R12853, EC 2.7.4.6). Catalysed by nucleoside-diphosphate kinase: A225_4373.
- Deoxyguanosine <=> Guanine. Deoxyguanosine + Orthophosphate <=> Guanine + 2-Deoxy-D-ribose 1-phosphate (R01969, EC 2.4.2.1). Catalysed by purine-nucleoside phosphorylase: A225_4269; purine-nucleoside phosphorylase: A225_0770.
- dGTP => Deoxyguanosine. dGTP + H2O <=> Deoxyguanosine + Triphosphate (R01856, EC 3.1.5.1). Catalysed by dGTPase: A225_0989.
- GTP => GMP. GTP + H2O <=> GMP + Diphosphate (R00426, EC 3.6.1.9). Catalysed by nucleoside triphosphate diphosphatase: A225_4692.
- GTP => Guanosine 3'-diphosphate 5'-triphosphate. ATP + GTP <=> AMP + Guanosine 3'-diphosphate 5'-triphosphate (R00429, EC 2.7.6.5). Catalysed by GTP pyrophosphokinase: A225_4693; GTP diphosphokinase / guanosine-3',5'-bis(diphosphate) 3'-diphosphatase: A225_5672.
- Guanosine 3'-diphosphate 5'-triphosphate <=> Guanosine 3',5'-bis(diphosphate). Guanosine 3'-diphosphate 5'-triphosphate + H2O <=> Guanosine 3',5'-bis(diphosphate) + Orthophosphate (R03409, EC 3.6.1.11, 3.6.1.40). Catalysed by exopolyphosphatase / guanosine-5'-triphosphate,3'-diphosphate pyrophosphatase: A225_0150, A225_4351.
- Guanosine 3',5'-bis(diphosphate) <=> GDP. Guanosine 3',5'-bis(diphosphate) + H2O <=> GDP + Diphosphate (R00336, EC 3.1.7.2). Catalysed by GTP diphosphokinase / guanosine-3',5'-bis(diphosphate) 3'-diphosphatase: A225_5672.
- GTP => 3',5'-Cyclic GMP. GTP <=> 3',5'-Cyclic GMP + Diphosphate (R00434, EC 4.6.1.1). Catalysed by adenylate cyclase, class 1: A225_0174.
- ITP => IDP. ITP + H2O <=> IDP + Orthophosphate (R00719, EC 3.6.1.73). Catalysed by inosine/xanthosine triphosphatase: A225_0779.
- IDP <=> ITP. ATP + IDP <=> ADP + ITP (R00722, EC 2.7.4.6). Catalysed by nucleoside-diphosphate kinase: A225_4373.
- ITP => IMP. ITP + H2O <=> IMP + Diphosphate (R00720, EC 3.6.1.66). Catalysed by XTP/dITP diphosphohydrolase: A225_4983; nucleoside triphosphate diphosphatase: A225_4692.
- ADP-ribose => D-Ribose 5-phosphate. ADP-ribose + H2O <=> AMP + D-Ribose 5-phosphate (R01054, EC 3.6.1.13, 3.6.1.-). Catalysed by ADP-ribose diphosphatase: A225_5045; ADP compounds hydrolase: A225_5393.
- alpha-D-Ribose 1-phosphate <=> D-Ribose 5-phosphate (R01057, EC 5.4.2.2, 5.4.2.7). Catalysed by phosphoglucomutase: A225_1711; phosphopentomutase: A225_0768.
- XTP => Xanthosine 5'-phosphate. XTP + H2O <=> Xanthosine 5'-phosphate + Diphosphate (R02720, EC 3.6.1.66). Catalysed by XTP/dITP diphosphohydrolase: A225_4983.
- dIDP <=> dITP. ATP + dIDP <=> ADP + dITP (R03530, EC 2.7.4.6). Catalysed by nucleoside-diphosphate kinase: A225_4373.
- dITP => 2'-Deoxyinosine 5'-phosphate. dITP + H2O <=> 2'-Deoxyinosine 5'-phosphate + Diphosphate (R03531, EC 3.6.1.66). Catalysed by XTP/dITP diphosphohydrolase: A225_4983.
- 2',3'-Cyclic AMP => 3'-AMP. 2',3'-Cyclic AMP + H2O <=> 3'-AMP (R03537, EC 3.1.4.16). Catalysed by 2',3'-cyclic-nucleotide 2'-phosphodiesterase / 3'-nucleotidase: A225_0480.
- 3'-AMP => Adenosine. 3'-AMP + H2O <=> Adenosine + Orthophosphate (R01562, EC 3.1.3.6). Catalysed by 2',3'-cyclic-nucleotide 2'-phosphodiesterase / 3'-nucleotidase: A225_0480; 5'/3'-nucleotidase: A225_0636, A225_4660.
- 2',3'-Cyclic GMP => Guanosine 3'-phosphate. 2',3'-Cyclic GMP + H2O <=> Guanosine 3'-phosphate (R05135, EC 3.1.4.16). Catalysed by 2',3'-cyclic-nucleotide 2'-phosphodiesterase / 3'-nucleotidase: A225_0480.
- Guanosine 3'-phosphate => Guanosine. Guanosine 3'-phosphate + H2O <=> Guanosine + Orthophosphate (R02148, EC 3.1.3.6). Catalysed by 2',3'-cyclic-nucleotide 2'-phosphodiesterase / 3'-nucleotidase: A225_0480; 5'/3'-nucleotidase: A225_0636, A225_4660.
- Sulfate => Adenylyl sulfate. ATP + Sulfate <=> Diphosphate + Adenylyl sulfate (R00529, EC 2.7.7.4). Catalysed by sulfate adenylyltransferase subunit 1: A225_4667; sulfate adenylyltransferase subunit 2: A225_4668.
- Adenylyl sulfate => 3'-Phosphoadenylyl sulfate. ATP + Adenylyl sulfate <=> ADP + 3'-Phosphoadenylyl sulfate (R00509, EC 2.7.1.25). Catalysed by adenylylsulfate kinase: A225_4666.

[Compounds on the reference map, across all species]
ATP; ADP; CO2; Ammonia; AMP; GDP; Glycine; DNA; GTP; RNA; Glyoxylate; 3'-Phosphoadenylyl sulfate; Adenosine 3',5'-bisphosphate; Sulfate; L-Glutamine; ITP; Urea; IDP; D-Ribose 5-phosphate; 5-Phospho-alpha-D-ribose 1-diphosphate; IMP; dATP; GMP; Adenine; Carbamoyl phosphate; dADP; Oxalate; Adenosine; Adenylyl sulfate; Guanine; Hypoxanthine; dGTP; HCO3-; Inosine; ADP-ribose; Deoxyguanosine; dAMP; dGDP; dGMP; Urate; Xanthine; Guanosine; Allantoate; Deoxyadenosine; 3',5'-Cyclic AMP; (S)-Ureidoglycolate; alpha-D-Ribose 1-phosphate; Xanthosine 5'-phosphate; XTP; Oxalureate; 3',5'-Cyclic GMP; Guanosine 3',5'-bis(diphosphate); P1,P4-Bis(5'-adenosyl)tetraphosphate; P1,P4-Bis(5'-guanosyl) tetraphosphate; dIDP; dITP; 3'-AMP; Oxamate; Xanthosine; (S)-Ureidoglycine; (R)(-)-Allantoin; (S)-Allantoin; 2',3'-Cyclic AMP; N-Formiminoglycine; 5-Phosphoribosylamine; Aminoimidazole ribotide; Adenosine tetraphosphate; Inosine 5'-tetraphosphate; N6-(1,2-Dicarboxyethyl)-AMP; 5'-Phosphoribosylglycinamide; 5-Amino-4-imidazolecarboxyamide; 5'-Phosphoribosyl-N-formylglycinamide; P1,P4-Bis(5'-xanthosyl) tetraphosphate; Guanosine 3'-diphosphate 5'-triphosphate; 2-(Formamido)-N1-(5'-phosphoribosyl)acetamidine; 1-(5'-Phosphoribosyl)-5-amino-4-imidazolecarboxamide; 1-(5'-Phosphoribosyl)-5-formamido-4-imidazolecarboxamide; 1-(5-Phospho-D-ribosyl)-5-amino-4-imidazolecarboxylate; 1-(5'-Phosphoribosyl)-5-amino-4-(N-succinocarboxamide)-imidazole; 5-Aminoimidazole; Deoxyinosine; Urate-3-ribonucleoside; 5-Ureido-4-imidazole carboxylate; 5-Amino-4-imidazole carboxylate; Acetyl adenylate; Guanosine 3'-phosphate; 2',3'-Cyclic GMP; Imidazolone; 2'-Deoxyinosine 5'-phosphate; P1,P3-Bis(5'-adenosyl) triphosphate; 5'-Benzoylphosphoadenosine; 5'-Butyrylphosphoinosine; 5-Hydroxyisourate; 5-Hydroxy-2-oxo-4-ureido-2,5-dihydro-1H-imidazole-5-carboxylate; 5-Carboxyamino-1-(5-phospho-D-ribosyl)imidazole; N6-Succino-2-amino-2'-deoxyadenylate; dZMP; dZDP; dZTP; 8-Hydroxyadenine; 2,8-Dihydroxyadenine

[Modules complete in this genome]
- De novo purine biosynthesis, PRPP + glutamine => IMP (M00048)
- Adenine ribonucleotide biosynthesis, IMP => ADP,ATP (M00049)
- Guanine ribonucleotide biosynthesis, IMP => GDP,GTP (M00050)
- Deoxyribonucleotide biosynthesis, ADP/GDP/CDP/UDP => dATP/dGTP/dCTP/dUTP (M00053)
- PRPP biosynthesis, ribose-5P => PRPP (M00005)

[Related pathways]
- Pentose phosphate pathway; Arginine biosynthesis; Alanine, aspartate and glutamate metabolism; Glycine, serine and threonine metabolism; Histidine metabolism; Glyoxylate and dicarboxylate metabolism; Thiamine metabolism; Riboflavin metabolism; Folate biosynthesis
